# Secondary metabolism

Organism: Acer truncatum
Source: MapMan bin assignment (PLAZA 5.0)

Secondary metabolism > terpenoids (99):
- Atru.BG.104.p
- Atru.BG.119.p
- Atru.chr1.1482
- Atru.chr1.1699
- Atru.chr1.1873
- Atru.chr1.1877
- Atru.chr1.1891
- Atru.chr1.2125
- Atru.chr1.2202
- Atru.chr1.359
- Atru.chr1.548
- Atru.chr10.1273
- Atru.chr10.1300
- Atru.chr10.1302
- Atru.chr10.1553
- Atru.chr10.1819
- Atru.chr10.1833
- Atru.chr10.1836
- Atru.chr10.1962
- Atru.chr10.2061
- Atru.chr10.2065
- Atru.chr10.843
- Atru.chr11.1705
- Atru.chr11.2424
- Atru.chr11.2617
- Atru.chr11.2692
- Atru.chr11.749
- Atru.chr12.1012
- Atru.chr12.1431
- Atru.chr12.1446
- Atru.chr12.1752
- Atru.chr12.1779
- Atru.chr12.2158
- Atru.chr13.45
- Atru.chr13.878
- Atru.chr13.919
- Atru.chr2.1254
- Atru.chr2.1658
- Atru.chr2.2138_Atru.chr2.2139_Atru.chr2.2141
- Atru.chr2.2140
- Atru.chr2.2144
- Atru.chr2.245
- Atru.chr2.2478
- Atru.chr2.249
- Atru.chr2.3109_Atru.chr2.3098
- Atru.chr2.3138
- Atru.chr2.3649
- Atru.chr2.3661
- Atru.chr2.757
- Atru.chr2.765
- Atru.chr2.771
- Atru.chr3.1067
- Atru.chr3.1219
- Atru.chr3.1730
- Atru.chr3.1763
- Atru.chr3.2300
- Atru.chr3.2641
- Atru.chr3.2830
- Atru.chr3.3179
- Atru.chr3.325
- Atru.chr3.3635
- Atru.chr3.512
- Atru.chr3.59
- Atru.chr3.648
- Atru.chr3.694
- Atru.chr3.695
- Atru.chr4.2540
- Atru.chr4.2723
- Atru.chr5.1129
- Atru.chr5.2158
- Atru.chr5.2925
- Atru.chr5.3122
- Atru.chr5.3127
- Atru.chr5.3467
- Atru.chr5.3582
- Atru.chr6.139
- Atru.chr6.1466
- Atru.chr6.1539
- Atru.chr6.3405
- Atru.chr7.1001
- Atru.chr7.1002
- Atru.chr7.1538
- Atru.chr7.1632
- Atru.chr7.2096
- Atru.chr7.2097
- Atru.chr7.2110
- Atru.chr7.2365
- Atru.chr7.581
- Atru.chr8.1001
- Atru.chr8.1287
- Atru.chr8.1594
- Atru.chr8.1712
- Atru.chr9.1517
- Atru.chr9.2118
- Atru.chr9.2135
- Atru.chr9.2476
- Atru.ctg942.20
- Atru.ctg942.23
- Atru.ctg942.24

Secondary metabolism > phenolics (58):
Atru.chr1.2660, Atru.chr1.2759, Atru.chr1.2825, Atru.chr10.141, Atru.chr10.1728, Atru.chr10.1956, Atru.chr10.2045, Atru.chr11.1351, Atru.chr11.1543, Atru.chr11.2072, Atru.chr12.1745, Atru.chr12.177, Atru.chr12.1969, Atru.chr12.2456, Atru.chr12.582, Atru.chr12.698, Atru.chr13.1263, Atru.chr13.1396, Atru.chr13.1409, Atru.chr13.2623, Atru.chr13.438, Atru.chr3.2322, Atru.chr3.2334, Atru.chr3.2953, Atru.chr3.3599,
Atru.chr3.799, Atru.chr4.1168, Atru.chr4.1765, Atru.chr4.1767, Atru.chr4.1773, Atru.chr4.1777, Atru.chr4.2508, Atru.chr4.2509, Atru.chr4.2511, Atru.chr5.1871, Atru.chr5.2601, Atru.chr5.2602, Atru.chr5.2605, Atru.chr5.2613, Atru.chr5.2635, Atru.chr6.1305, Atru.chr6.1983, Atru.chr6.2002, Atru.chr6.2003, Atru.chr6.2054, Atru.chr6.2711, Atru.chr7.1214, Atru.chr7.672, Atru.chr7.728, Atru.chr8.1218,
Atru.chr9.401, Atru.chr9.460, Atru.chr9.464, Atru.chr9.465, Atru.chr9.608, Atru.chr9.620, Atru.chr9.623, Atru.chr9.758

Secondary metabolism > betaines (2):
Atru.BG.24.p, Atru.chr9.2399

Identifier: 9
Child terms with annotated genes: Secondary metabolism > terpenoids (99); Secondary metabolism > phenolics (58); Secondary metabolism > betaines (2)
